Organism: Eragrostis curvula
Source: MapMan bin assignment (PLAZA 5.0)

Component NOC1/SWA2 (2):
EJB05_56948, EJB05_35417

Component NOC2 (3):
EJB05_00172, EJB05_52974, EJB05_23903

Component NOC3 (1):
EJB05_06086

MapMan bin: Protein biosynthesis > ribosome biogenesis > large ribosomal subunit (LSU) > LSU processome > pre-60S ribosomal subunit nuclear export > NOC export complexes
Identifier: 17.1.2.2.2.1
Parent bin: Protein biosynthesis > ribosome biogenesis > large ribosomal subunit (LSU) > LSU processome > pre-60S ribosomal subunit nuclear export
Child terms with annotated genes: Protein biosynthesis > ribosome biogenesis > large ribosomal subunit (LSU) > LSU processome > pre-60S ribosomal subunit nuclear export > NOC export complexes > component NOC1/SWA2 (2); Protein biosynthesis > ribosome biogenesis > large ribosomal subunit (LSU) > LSU processome > pre-60S ribosomal subunit nuclear export > NOC export complexes > component NOC2 (3); Protein biosynthesis > ribosome biogenesis > large ribosomal subunit (LSU) > LSU processome > pre-60S ribosomal subunit nuclear export > NOC export complexes > component NOC3 (1)
